Organism: Coffea canephora
Source: MapMan bin assignment (PLAZA 5.0)

Component E1 heterodimer (3):
Cc11_g17430, Cc04_g09560, Cc11_g14000

Component E2 (2):
Cc04_g01660, Cc02_g10360

Dihydrolipoamide component E3 (1):
Cc03_g00430

Regulation (2):
Cc03_g00160 Cc00_g15630

MapMan bin: Cellular respiration > pyruvate oxidation > mitochondrial pyruvate dehydrogenase complex
Identifier: 2.2.1
Parent bin: Cellular respiration > pyruvate oxidation
Child terms with annotated genes: Cellular respiration > pyruvate oxidation > mitochondrial pyruvate dehydrogenase complex > component E1 heterodimer (3); Cellular respiration > pyruvate oxidation > mitochondrial pyruvate dehydrogenase complex > component E2 (2); Cellular respiration > pyruvate oxidation > mitochondrial pyruvate dehydrogenase complex > dihydrolipoamide dehydrogenase component E3 (1); Cellular respiration > pyruvate oxidation > mitochondrial pyruvate dehydrogenase complex > regulation (2)
